Organism: Chara braunii
Source: MapMan bin assignment (PLAZA 5.0)

Plastidial/nuclear pathway (3):
CBR_g22406 CBR_g48280 CBR_g2849

MapMan bin: Polyamine metabolism > putrescine biosynthesis
Identifier: 8.1
Parent bin: Polyamine metabolism
Child terms with annotated genes: Polyamine metabolism > putrescine biosynthesis > plastidial/nuclear pathway (3)
